Organism: Brassica rapa ssp. Pekinensis
Source: ChinesecabbageCyc enzyme list, placed on PMN pathways by enzyme name (computationally predicted pathway/genome database)

Steps:
1. 3-phospho-D-glycerate + NAD+ <=> H+ + 3-phosphooxypyruvate + NADH (EC 1.1.1.95)
   enzyme: D-3-phosphoglycerate dehydrogenase, encoded by BRAA03G039320.3.5C, BRAA03G059750.3.5C, BRAA01G004090.3.5C, BRAA08G016560.3.5C, BRAA08G029710.3.5C
2. L-glutamate + 3-phosphooxypyruvate <=> O-phospho-L-serine + 2-oxoglutarate (EC 2.6.1.52)
   enzyme: 3-phosphoserine aminotransferase, encoded by BRAA09G011340.3.5C, BRAA06G031490.3.5C, BRAA08G021190.3.5C
3. O-phospho-L-serine + H2O => L-serine + phosphate (EC 3.1.3.3; location: periplasm (sensu Gram-negative Bacteria), cytosol)
   no enzyme is linked to this step in the database

Genes (8): BRAA03G039320.3.5C, BRAA03G059750.3.5C, BRAA01G004090.3.5C, BRAA08G016560.3.5C, BRAA08G029710.3.5C, BRAA09G011340.3.5C, BRAA06G031490.3.5C, BRAA08G021190.3.5C

This is the pathway L-serine biosynthesis I

Identifier: SERSYN-PWY
Pathway class: L-serine Biosynthesis
Linked pathways: 3-phospho-D-glycerate -> glycolysis I (from glucose 6-phosphate); L-serine -> L-tryptophan biosynthesis -> glycine biosynthesis I -> L-cysteine biosynthesis I; 3-phospho-D-glycerate -> Glycolysis
Evidence in the reference record: experimental

Summary (from the reference record of this pathway):
Serine biosynthesis in plants proceeds by two pathways, the so called phosphorylated pathway and the glycolate pathway. In the phosphorylated pathway (depicted here), serine is derived from 3-phosphoglycerate, an intermediate of glycolysis. This pathway also operates in bacteria, yeast, and animals. In the glycolate pathway, which is part of photorespiration (photorespiration), serine is derived from glycolate via glycine. The glycolate pathway dominates in the photosynthetic tissues. Most of the serine produced in this pathway continues with the photorespiration pathway and is returned to Calvin cycle via hydroxypyruvate and glycerate. The phosphorylated pathway is thought to contribute to serine biosynthesis in the dark and in non-photosynthetic tissues. Genes of the phosphorylated pathway are upregulated by high salinity, flood and cold. It indicates that the phosphorylated pathway is also important in supplying serine under environmental stresses.
